Toluene degradation (SMP0515659)

Organism: Proteus mirabilis ATCC 29906
Category: Metabolite Pathway / Metabolic
Propagated by homology from SMP0246278

Description
Toluene degradation allows bacteria to use toluene, a common environmental pollutant, as both a carbon and energy source. Toluene enters the bacterial cell by passive diffusion due to its hydrophobic nature. Once within the cell, toluene undergoes a variety of enzymatic reactions. The first step is for the Gamma-Subunit of benzylsuccinate synthase to convert it into benzylsuccinate. This intermediate is then converted to Benzylsuccinyl-CoA by subunit of Benzylsuccinate CoA-transferases. Subsequently, Benzylsuccinyl-CoA undergoes a series of enzymatic reactions to form Benzoylsuccinyl-CoA, and finally benzoyl-CoA, which enters the benzoate degradation pathway, providing the bacteria with energy and carbon for growth and survival.

Compounds and other labels in the diagram
(Hydroxymethylphenyl)succinyl-CoA; Benzoyl-CoA; Benzoylsuccinyl-CoA; E-Phenylitaconyl-CoA; electron-transfer flavoprotein; Fumaric acid; NAD; NADH; Reduced electron-transfer flavoprotein; Succinate; Succinyl-CoA; Toluene